Glycine, serine and threonine metabolism - Rhodomicrobium vannielii
KEGG pathway rva00260
Organism: Rhodomicrobium vannielii (Prokaryotes > Bacteria > Alphaproteobacteria > Rhodomicrobium)
Genes are placed on KEGG's reference pathway by orthology. The organism may not use every step.
Class: Metabolism > Amino acid metabolism

Threonine biosynthesis, aspartate => homoserine => threonine (module M00018, complete in this genome):
(1) L-Aspartate => 4-Phospho-L-aspartate. ATP + L-Aspartate <=> ADP + 4-Phospho-L-aspartate (R00480, EC 2.7.2.4). Catalysed by aspartate kinase: Rvan_2733.
(2) 4-Phospho-L-aspartate => L-Aspartate 4-semialdehyde. L-Aspartate 4-semialdehyde + Orthophosphate + NADP+ <=> 4-Phospho-L-aspartate + NADPH + H+ (R02291, EC 1.2.1.11). Catalysed by aspartate-semialdehyde dehydrogenase: Rvan_3485.
(3) L-Aspartate 4-semialdehyde <=> L-Homoserine. L-Homoserine + NAD+ <=> L-Aspartate 4-semialdehyde + NADH + H+ (R01773, EC 1.1.1.3). Catalysed by homoserine dehydrogenase: Rvan_3670. Alternatively: L-Homoserine + NADP+ <=> L-Aspartate 4-semialdehyde + NADPH + H+ (R01775, EC 1.1.1.3). Catalysed by homoserine dehydrogenase: Rvan_3670.
(4) L-Homoserine => O-Phospho-L-homoserine. ATP + L-Homoserine <=> ADP + O-Phospho-L-homoserine (R01771, EC 2.7.1.39). Catalysed by homoserine kinase type II: Rvan_3399.
(5) O-Phospho-L-homoserine => L-Threonine. O-Phospho-L-homoserine + H2O <=> L-Threonine + Orthophosphate (R01466, EC 4.2.3.1). Catalysed by threonine synthase: Rvan_1741.

Serine biosynthesis, glycerate-3P => serine (module M00020, complete in this genome):
(1) 3-Phospho-D-glycerate <=> 3-Phosphonooxypyruvate. 3-Phospho-D-glycerate + NAD+ <=> 3-Phosphonooxypyruvate + NADH + H+ (R01513, EC 1.1.1.95). Catalysed by D-3-phosphoglycerate dehydrogenase / 2-oxoglutarate reductase: Rvan_2957.
(2) 3-Phosphonooxypyruvate <=> O-Phospho-L-serine. O-Phospho-L-serine + 2-Oxoglutarate <=> 3-Phosphonooxypyruvate + L-Glutamate (R04173, EC 2.6.1.52). Catalysed by phosphoserine aminotransferase: Rvan_2956.
(3) O-Phospho-L-serine => L-Serine. O-Phospho-L-serine + H2O <=> L-Serine + Orthophosphate (R00582, EC 3.1.3.3). Catalysed by phosphoserine phosphatase: Rvan_2280.

Glycine cleavage system (module M00621, complete in this genome):
(1) Glycine + Lipoylprotein <=> [Protein]-S8-aminomethyldihydrolipoyllysine + CO2 (R03425, EC 1.4.4.2). Catalysed by glycine cleavage system P protein (glycine dehydrogenase) subunit 1: Rvan_0031; glycine cleavage system P protein (glycine dehydrogenase) subunit 2: Rvan_0030.
(2) [Protein]-S8-aminomethyldihydrolipoyllysine + Tetrahydrofolate <=> Dihydrolipoylprotein + 5,10-Methylenetetrahydrofolate + Ammonia (R04125, EC 2.1.2.10). Catalysed by glycine cleavage system T protein (aminomethyltransferase): Rvan_0033.
(3) Dihydrolipoylprotein => Lipoylprotein. Dihydrolipoylprotein + NAD+ <=> Lipoylprotein + NADH + H+ (R03815, EC 1.8.1.4). Catalysed by dihydrolipoyl dehydrogenase: Rvan_0653, Rvan_1330.
(4) From the substrate of step 2: Glycine + Tetrahydrofolate => Ammonia + 5,10-Methylenetetrahydrofolate. Glycine + Tetrahydrofolate + NAD+ <=> 5,10-Methylenetetrahydrofolate + Ammonia + CO2 + NADH + H+ (R01221, EC 1.4.1.27). Catalysed by glycine cleavage system P protein (glycine dehydrogenase) subunit 1: Rvan_0031; glycine cleavage system P protein (glycine dehydrogenase) subunit 2: Rvan_0030; dihydrolipoyl dehydrogenase: Rvan_0653, Rvan_1330; glycine cleavage system T protein (aminomethyltransferase): Rvan_0033; glycine cleavage system H protein: Rvan_0032.

Cysteine biosynthesis, homocysteine + serine => cysteine (module M00338, complete in this genome):
(1) L-Serine + L-Homocysteine => L-Cystathionine. L-Serine + L-Homocysteine <=> L-Cystathionine + H2O (R01290, EC 4.2.1.22). Catalysed by cystathionine beta-synthase: Rvan_1851.
(2) L-Cystathionine <=> L-Cysteine. L-Cystathionine + H2O <=> L-Cysteine + Ammonia + 2-Oxobutanoate (R01001, EC 4.4.1.1). Catalysed by cystathionine gamma-lyase: Rvan_1852.

Further reactions:
* Glycine <=> L-Serine. 5,10-Methylenetetrahydrofolate + Glycine + H2O <=> Tetrahydrofolate + L-Serine (R00945, EC 2.1.2.1). Catalysed by glycine hydroxymethyltransferase: Rvan_0739.
* L-Serine => Pyruvate. L-Serine <=> Pyruvate + Ammonia (R00220, EC 4.3.1.19). Catalysed by threonine dehydratase: Rvan_0867, Rvan_2144.
* Glycine => 5-Aminolevulinate. Succinyl-CoA + Glycine <=> 5-Aminolevulinate + CoA + CO2 (R00830, EC 2.3.1.37). Catalysed by 5-aminolevulinate synthase: Rvan_3500.
* L-Threonine => 2-Oxobutanoate. L-Threonine <=> 2-Oxobutanoate + Ammonia (R00996, EC 4.3.1.19). Catalysed by threonine dehydratase: Rvan_0867, Rvan_2144.
* L-Serine => L-Cysteine. L-Serine + Hydrogen sulfide <=> L-Cysteine + H2O (R00891, EC 4.2.1.22). Catalysed by cystathionine beta-synthase: Rvan_1851.
* L-Serine => Phosphatidylserine. CDP-diacylglycerol + L-Serine <=> CMP + Phosphatidylserine (R01800, EC 2.7.8.8). Catalysed by CDP-diacylglycerol---serine O-phosphatidyltransferase: Rvan_2387.
* L-Serine => L-Tryptophan. L-Serine + Indoleglycerol phosphate <=> L-Tryptophan + D-Glyceraldehyde 3-phosphate + H2O (R02722, EC 4.2.1.20). Catalysed by tryptophan synthase alpha chain: Rvan_0906; tryptophan synthase beta chain: Rvan_0907; tryptophan synthase beta chain: Rvan_1701.
* D-Glycerate => 2-Phospho-D-glycerate. D-Glycerate + ATP <=> 2-Phospho-D-glycerate + ADP (R08572, EC 2.7.1.165). Catalysed by glycerate 2-kinase: Rvan_0616.
* 2-Phospho-D-glycerate <=> 3-Phospho-D-glycerate (R01518, EC 5.4.2.11). Catalysed by 2,3-bisphosphoglycerate-dependent phosphoglycerate mutase: Rvan_0674.

Modules complete in this genome:
* Serine biosynthesis, glycerate-3P => serine (M00020)
* Cysteine biosynthesis, homocysteine + serine => cysteine (M00338)
* Threonine biosynthesis, aspartate => homoserine => threonine (M00018)
* Glycine cleavage system (M00621)
